Pathway: beta-Alanine metabolism - Ruania alkalisoli
KEGG pathway halt00410
Organism: Ruania alkalisoli (Prokaryotes > Bacteria > Actinomycetota > Ruania)
Projected from a reference pathway through KEGG orthologs, so not all of it need apply to this organism.
Class: Metabolism > Metabolism of other amino acids

Reactions
- Propanoyl-CoA <=> Propenoyl-CoA. Propanoyl-CoA + Oxygen <=> Propenoyl-CoA + Hydrogen peroxide (R12356, EC 1.3.3.6). Catalysed by acyl-CoA oxidase: IM660_16750.
- 3-Oxopropanoate => Acetyl-CoA. 3-Oxopropanoate + CoA + NAD+ <=> Acetyl-CoA + CO2 + NADH + H+ (R00705, EC 1.2.1.18, 1.2.1.27). Catalysed by malonate-semialdehyde dehydrogenase (acetylating) / methylmalonate-semialdehyde dehydrogenase: mmsA (IM660_04910), IM660_07350, IM660_15820.
- 3-Oxopropanoate => Acetyl-CoA. 3-Oxopropanoate + CoA + NADP+ <=> Acetyl-CoA + CO2 + NADPH + H+ (R00706, EC 1.2.1.18). Catalysed by malonate-semialdehyde dehydrogenase (acetylating) / methylmalonate-semialdehyde dehydrogenase: mmsA, IM660_07350, IM660_15820.
- beta-Alanine <=> 3-Oxopropanoate. beta-Alanine + 2-Oxoglutarate <=> 3-Oxopropanoate + L-Glutamate (R00908, EC 2.6.1.19). Catalysed by 4-aminobutyrate aminotransferase: IM660_14265.
- L-Aspartate => beta-Alanine. L-Aspartate <=> beta-Alanine + CO2 (R00489, EC 4.1.1.11). Catalysed by aspartate 1-decarboxylase: IM660_03695.
- 3-Aminopropanal => beta-Alanine. 3-Aminopropanal + NAD+ + H2O <=> beta-Alanine + NADH + H+ (R00904, EC 1.2.1.3). Catalysed by aldehyde dehydrogenase (NAD+): IM660_05595.
- 4-Aminobutyraldehyde => 4-Aminobutanoate. 4-Aminobutyraldehyde + NAD+ + H2O <=> 4-Aminobutanoate + NADH + H+ (R02549, EC 1.2.1.3). Catalysed by aldehyde dehydrogenase (NAD+): IM660_05595.

Compounds on the reference map, across all species
Acetyl-CoA; L-Aspartate; Malonyl-CoA; beta-Alanine; Propanoyl-CoA; Uracil; L-Histidine; 3-Oxopropanoate; Spermidine; 4-Aminobutanoate; Malonate; Carnosine; 5,6-Dihydrouracil; 4-Aminobutyraldehyde; Spermine; Propynoate; Pantothenate; Propenoyl-CoA; 1,3-Diaminopropane; 3-Hydroxypropanoate; N-Acetyl-beta-alanine; beta-Alanyl-N(pi)-methyl-L-histidine; beta-Alanyl-CoA; 3-Ureidopropionate; D-4'-Phosphopantothenate; Quinolinate; beta-Alanyl-L-arginine; beta-Alanyl-L-lysine; 3-Aminopropanal; 3-Hydroxypropionyl-CoA; beta-Nitropropanoate; 3-Aminopropiononitrile

Related pathways
- Fatty acid biosynthesis; Pyrimidine metabolism; Alanine, aspartate and glutamate metabolism; Arginine and proline metabolism; Cyanoamino acid metabolism; Propanoate metabolism; Pantothenate and CoA biosynthesis
